Multi-process regulation > phosphatidylinositol and inositol phosphate system > degradation > phosphatidylinositol phospholipase C (PI-PLC)
Arabidopsis thaliana, MapMan bin assignment (MapMan store resource 532)

Identifier: 27.6.2.7
Parent bin: Multi-process regulation > phosphatidylinositol and inositol phosphate system > degradation

Genes assigned to this bin (8):
- AT2G40116 (Phosphoinositide-specific phospholipase C family protein)
- AT3G55940 (Phosphoinositide-specific phospholipase C family protein)
- PLC1 (phospholipase C1)
- PLC2 (phospholipase C 2)
- PLC4 (phosphatidylinositol-speciwc phospholipase C4)
- PLC5 (phosphatidylinositol-speciwc phospholipase C5)
- PLC8 (phosphatidylinositol-speciwc phospholipase C8)
- PLC9 (phosphatidylinositol-speciwc phospholipase C9)
